Teichoic acid biosynthesis in Priestia koreensis

Class: Cell wall biogenesis. Proteins placed by automatic annotation (unreviewed entries).

Member: N-acetylglucosaminyldiphosphoundecaprenol N-acetyl-beta-D-mannosaminyltransferase (EC 2.4.1.187). Genes: AMD01_22490 (A0A0M0KEH1)
  UDP-N-acetyl-alpha-D-mannosamine + N-acetyl-alpha-D-glucosaminyl-di-trans,octa-cis-undecaprenyl diphosphate = N-acetyl-beta-D-mannosaminyl-(1->4)-N-acetyl-alpha-D-glucosaminyl di-trans,octa-cis-undecaprenyl diphosphate + UDP + H(+) [RHEA:16053]
